A KEGG organism pathway
Organism: Purpureocillium takamizusanense (Eukaryotes > Fungi > Ascomycetes > Sordariomycetes)
Derived from the reference map by orthology, which does not show that the pathway is active here.

Interactions and regulation (reference wiring, genes placed by orthology)
* JDV02_001562 [TTK] activates MAD1 by phosphorylation.
* MAD1 dissociates from the complex of MAD2 + slp1.
* The complex of MAD2 + slp1 activates the complex of MAD2 + slp1 + BUB3.
* The complex of MAD2 + slp1 + BUB3 inhibits the complex of APC1 group (APC1, CDC27, apc5, cut9, cut23, APC11, JDV02_007074 [APC2], JDV02_007510 [APC4]) + slp1.
* The complex of APC1 group + slp1 inhibits CDH1 by ubiquitination.
* rad1 binds rad17.
* The complex of SCON3/CDC53/HRT1 + CDC4/JDV02_007492 [CDC4] inhibits CDC6 by ubiquitination.
* CDC6 binds ORC1 group (ORC1, ORC2, ORC3, ORC4, JDV02_002661 [ORC5], JDV02_006385 [ORC6]).
* ORC1 group binds MCM5 group (MCM5, mcm7, CDC54, MCM2, MCM3, MCM6).
* The complex of BUB1 + BUB3 activates slp1 by phosphorylation.
* BUB3 activates the complex of MAD2 + slp1 + BUB3.
* DUN1 inhibits JDV02_005345 [RFX1_2_3], SSN6 and TUP1.
* CDC28 acts indirectly on the complex of PHO85 + PCL1.
* CDC28 activates CDC6 by phosphorylation.
* MIH1 activates CDC28 by dephosphorylation.
* CKS1 binds CDC28.
* ESP1 inhibits the complex of SMC3 + SMC1 + MCD1 + IRR1.
* cdc16 inhibits TEM1.
* PHO81_2 inhibits PHO85.
* PHO81_2 is linked to Orthophosphate (relation type not given).
* CDC45 binds MCM5 group.
* The complex of DBF4 + CDC7 activates MCM5 group by phosphorylation.
* The complex of SCON3/CDC53/HRT1 + JDV02_000587 [MET30] inhibits SWE1 by ubiquitination.
* SWE1 inhibits the complex of CDC28 + CLB2 by phosphorylation.
* The complex of CDC28 + CLB2 inhibits ACE2 by phosphorylation.
* ACE2 induces expression of PHO85.
* The complex of GIN4 + JDV02_006041 [PRMT5] inhibits SWE1 by phosphorylation.
* The complex of APC1 group + CDH1 inhibits CLB2 by ubiquitination.
* The complex of DBF2 + DBR1_3 activates CDC14 by phosphorylation.
* CDC14 activates CDH1 and ACE2 by dephosphorylation.

Genes
* CDC28 (JDV02_008542): Cyclin-dependent kinase [K04563; EC 2.7.11.22]
* MBP1 (JDV02_006980): Transcription factor mbp1 (MBF subunit p120) [K06647]
* CDC6 (JDV02_007092): AAA ATPase [K02213]
* ORC1 (JDV02_001792): Origin recognition complex, subunit 1 [K02603]
* ORC2 (JDV02_004989): Origin recognition complex subunit 2 [K02604]
* ORC3 (JDV02_001645): Origin recognition complex subunit 3 [K02605]
* ORC4 (JDV02_000224): origin recognition complex subunit 4 [K02606]
* JDV02_002661: uncharacterized protein [K02607]
* JDV02_006385: uncharacterized protein [K02608]
* MCM2 (JDV02_002023): DNA helicase [K02540; EC 5.6.2.3]
* MCM3 (JDV02_008022): DNA helicase [K02541; EC 5.6.2.3]
* CDC54 (JDV02_001443): DNA helicase [K02212; EC 5.6.2.3]
* MCM5 (JDV02_005094): DNA helicase [K02209; EC 5.6.2.3]
* MCM6 (JDV02_006497): DNA helicase [K02542; EC 5.6.2.3]
* mcm7 (JDV02_001173): DNA helicase [K02210; EC 5.6.2.3]
* CDC7 (JDV02_001932): Non-specific serine/threonine protein kinase [K02214; EC 2.7.11.1]
* DBF4 (JDV02_004489): Cdc7p-Dbf4p kinase complex regulatory subunit [K02309]
* CDC45 (JDV02_007863): DNA replication initiation factor cdc45 [K06628]
* MCM1 (JDV02_009955): transcription factor of the MADS box [K12412]
* tmk1 (JDV02_003704): Mitogen-activated protein kinase [K04371; EC 2.7.11.24]
* APC1 (JDV02_003825): Anaphase-promoting complex subunit 1 [K03348]
* JDV02_007074: uncharacterized protein [K03349]
* CDC27 (JDV02_007446): anaphase-promoting complex subunit cdc27 [K03350]
* JDV02_007510: uncharacterized protein [K03351]
* apc5 (JDV02_010142): APC5 protein [K03352]
* cut9 (JDV02_005027): anaphase-promoting complex subunit Cut9 [K03353]
* cut23 (JDV02_005085): Anaphase-promoting complex subunit 8 [K03355]
* APC11 (JDV02_009432): ubiquitin-protein ligase Anaphase Promoting Complex [K03358]
* slp1 (JDV02_009287): WD repeat-containing protein slp1 [K03363]
* SCON3 (JDV02_001038): E3 ubiquitin ligase complex SCF subunit scon-3 [K03094]
* CDC53 (JDV02_007832): ubiquitin ligase (cullin) of SCF [K03347]
* HRT1 (JDV02_002716): Cullin-RING-type E3 NEDD8 transferase [K03868; EC 2.3.2.32]
* GRR1 (JDV02_004096): SCF ubiquitin ligase complex subunit [K03360]
* CDC4 (JDV02_004332): SCF ubiquitin ligase complex subunit cdc4 [K03361]
* JDV02_007492: uncharacterized protein [K03361]
* PCL1 (JDV02_008541): PHO85 cyclin-1 [K06656]
* PHO85 (JDV02_005857): negative regulator of the PHO system [K06655; EC 2.7.11.22]
* PHO81_2 (JDV02_006459): phosphate system positive regulatory protein pho81 [K06653]
* CLB4 (JDV02_005282): B-type cyclin [K06659]
* JDV02_001562: Dual-specificity kinase [K08866; EC 2.7.12.1]
* MAD1 (JDV02_000106): [Phosphatase 2A protein]-leucine-carboxy methyltransferase [K06679]
* MAD2 (JDV02_002042): Mitotic spindle checkpoint component mad2 [K02537]
* BUB1 (JDV02_001805): Non-specific serine/threonine protein kinase [K02178; EC 2.7.11.1]
* BUB3 (JDV02_000204): mitotic spindle checkpoint protein Bub3 [K02180]
* DAM1 (JDV02_003652): DASH complex subunit dam1 [K02307]
* chk1 (JDV02_009433): Non-specific serine/threonine protein kinase [K02216; EC 2.7.11.1]
* ESP1 (JDV02_007433): Separase [K02365; EC 3.4.22.49]
* CDC55 (JDV02_001831): protein phosphatase 2A regulatory subunit cdc55 [K04354]
* PPH1 (JDV02_007777): Protein-serine/threonine phosphatase [K04382; EC 3.1.3.16]
* TPD3 (JDV02_007517): protein phosphatase 2A structural subunit [K03456]
* cdc16 (JDV02_007055): CDC16 protein [K02179]
* TEM1 (JDV02_005635): Ras GTPase tem1 [K06682]
* DBF2 (JDV02_010086): serine/threonine-protein kinase dbf2 [K06684; EC 2.7.11.-]
* DBR1_3 (JDV02_006272): lariat debranching enzyme [K06685]
* CDC14 (JDV02_001482): cell division control protein 14 [K06639; EC 3.1.3.16, 3.1.3.48]
* ACE2 (JDV02_003782): Metallothionein expression activator [K09202]
* CDH1 (JDV02_010213): substrate-specific activator of APC-dependent proteolysis [K03364]
* CLB2 (JDV02_001742): G2/mitotic-specific cyclin [K23469]
* MIH1 (JDV02_001505): Protein-tyrosine-phosphatase [K02555; EC 3.1.3.48]
* CKS1 (JDV02_008923): Cyclin-dependent kinases regulatory subunit (Cell division control protein cks1) [K02219]
* SWE1 (JDV02_006882): Non-specific serine/threonine protein kinase [K03114; EC 2.7.11.1]
* JDV02_000587: uncharacterized protein [K10259]
* POM1 (JDV02_006832): Dual-specificity kinase [K18669; EC 2.7.12.1]
* GIN4 (JDV02_009962): Non-specific serine/threonine protein kinase [K02515; EC 2.7.11.-]
* JDV02_006041: Type II protein arginine methyltransferase [K02516; EC 2.1.1.320]
* rad1 (JDV02_009046): Exodeoxyribonuclease III [K02830; EC 3.1.11.2]
* rad17 (JDV02_001530): RFC checkpoint protein Rad17 [K06662]
* JDV02_006613: uncharacterized protein [K11272]
* DUN1 (JDV02_001156): Non-specific serine/threonine protein kinase [K06641; EC 2.7.11.1]
* JDV02_005345: uncharacterized protein [K09173]
* SSN6 (JDV02_006227): glucose repression mediator protein [K06665]
* TUP1 (JDV02_002727): general transcription repressor [K06666]
* SMC1 (JDV02_010211): Structural maintenance of chromosomes protein 1 [K06636]
* SMC3 (JDV02_000931): Structural maintenance of chromosomes protein 3 [K06669]
* MCD1 (JDV02_001448): sister chromatid cohesion protein 1 [K06670]
* IRR1 (JDV02_005274): cohesin complex subunit [K06671]
* SCC2_5 (JDV02_007541): Sister chromatid cohesion protein 2 [K06672]
* SMC2 (JDV02_007682): Structural maintenance of chromosomes protein 2 [K06674]
* JDV02_001163: uncharacterized protein [K06676]
* cnd1 (JDV02_001933): condensin complex non-SMC subunit Cnd1 [K06677]
* YCG1 (JDV02_002737): chromosome condensation complex Condensin, subunit G [K06678]

Name of this pathway: Cell cycle - yeast - Purpureocillium takamizusanense
KEGG pathway ptkz04111
Class: Cellular Processes > Cell growth and death

Mitotic cell cycle progression is accomplished through a reproducible sequence of events, DNA replication (S phase) and mitosis (M phase) separated temporally by gaps (G1 and G2 phases). G1, S, and G2 phases are collectively known as interphase. In yeast Cdc28 is the catalytic subunit of the cyclin-dependent kinase (CDK). At G1 phase Cdc28 associates with G1-cyclins Cln1 to Cln3, while B-type cyclins Clb1 to Clb6 regulate Cdc28 during S, G2, and M phases. Cln3/Cdc28 activity is required for cells to pass through 'start', the commitment point in G1. When Cln3/Cdc28 accumulates more than a certain threshold, SBF (Swi4/Swi6) and MBF (Mbp1/Swi6) are activated, promoting transcription of Cln1, Cln2, and other genes required for S-phase progression. Cln1 and Cln2 interacting with Cdc28 promote activation of B-type cyclin associated CDK, which drives DNA replication and entry into mitosis. Specifically, Cdc28 association with Clb2 and Clb1 promotes entry into mitosis. Cells suffering from DNA damage, spindle misorientation, or spindle assembly defect do not undergo the metaphase-anaphase transition for chromosome segregation and fail to exit from mitosis. The spindle assembly checkpoint activates Mad2, which in turn prevents chromosome segregation by inhibiting degradation of the securin Pds1. Moreover, Pds1 is phosphorylated and stabilized in response to DNA damage in a Chk1-dependent manner. The spindle checkpoint is also involved in the Cdc14 release from the nucleolus. Cdc14 dephosphorylates Swi5, Sic1, and Cdh1, leading to inhibition of Cdc28 and degradation of cyclin required for mitotic exit.
